A KEGG organism pathway
Organism: Aphidius gifuensis (Eukaryotes > Animals > Insects > Hymenoptera)
Genes are placed on KEGG's reference pathway by orthology. The organism may not use every step.

Reactions
  (1R,2S)-Naphthalene 1,2-oxide => (1R)-Hydroxy-(2R)-glutathionyl-1,2-dihydronaphthalene. (1R,2S)-Naphthalene 1,2-oxide + Glutathione <=> (1R)-Hydroxy-(2R)-glutathionyl-1,2-dihydronaphthalene (R07002, EC 2.5.1.18). Catalysed by glutathione S-transferase: 122848768, 122848769, 122848807, gfzf (122849488), 122851554, 122851573, 122851714, 122851717; prostaglandin-H2 D-isomerase / glutathione transferase: 122854305, GstS4 (122855818), 122859343, 122859780.
  1,2-Dihydronaphthalene-1,2-diol => Naphthalene-1,2-diol. 1,2-Dihydronaphthalene-1,2-diol + NADP+ <=> Naphthalene-1,2-diol + NADPH + H+ (R07015, EC 1.3.1.20). Catalysed by dihydrodiol dehydrogenase / D-xylose 1-dehydrogenase (NADP): 122854301.
  (1S,2R)-Naphthalene 1,2-oxide => (1R)-Glutathionyl-(2R)-hydroxy-1,2-dihydronaphthalene. (1S,2R)-Naphthalene 1,2-oxide + Glutathione <=> (1R)-Glutathionyl-(2R)-hydroxy-1,2-dihydronaphthalene (R07003, EC 2.5.1.18). Catalysed by glutathione S-transferase: 122848768, 122848769, 122848807, gfzf, 122851554, 122851573, 122851714, 122851717; prostaglandin-H2 D-isomerase / glutathione transferase: 122854305, GstS4, 122859343, 122859780.
  (1S,2R)-Naphthalene 1,2-oxide => (1S)-Hydroxy-(2S)-glutathionyl-1,2-dihydronaphthalene. (1S,2R)-Naphthalene 1,2-oxide + Glutathione <=> (1S)-Hydroxy-(2S)-glutathionyl-1,2-dihydronaphthalene (R07004, EC 2.5.1.18). Catalysed by glutathione S-transferase: 122848768, 122848769, 122848807, gfzf, 122851554, 122851573, 122851714, 122851717; prostaglandin-H2 D-isomerase / glutathione transferase: 122854305, GstS4, 122859343, 122859780.
  1-Nitronaphthalene-7,8-oxide => 1-Nitro-7-hydroxy-8-glutathionyl-7,8-dihydronaphthalene. 1-Nitronaphthalene-7,8-oxide + Glutathione <=> 1-Nitro-7-hydroxy-8-glutathionyl-7,8-dihydronaphthalene (R07023, EC 2.5.1.18). Catalysed by glutathione S-transferase: 122848768, 122848769, 122848807, gfzf, 122851554, 122851573, 122851714, 122851717; prostaglandin-H2 D-isomerase / glutathione transferase: 122854305, GstS4, 122859343, 122859780.
  1-Nitronaphthalene-7,8-oxide => 1-Nitro-7-glutathionyl-8-hydroxy-7,8-dihydronaphthalene. 1-Nitronaphthalene-7,8-oxide + Glutathione <=> 1-Nitro-7-glutathionyl-8-hydroxy-7,8-dihydronaphthalene (R07024, EC 2.5.1.18). Catalysed by glutathione S-transferase: 122848768, 122848769, 122848807, gfzf, 122851554, 122851573, 122851714, 122851717; prostaglandin-H2 D-isomerase / glutathione transferase: 122854305, GstS4, 122859343, 122859780.
  1-Nitronaphthalene-5,6-oxide => 1-Nitro-5-hydroxy-6-glutathionyl-5,6-dihydronaphthalene. 1-Nitronaphthalene-5,6-oxide + Glutathione <=> 1-Nitro-5-hydroxy-6-glutathionyl-5,6-dihydronaphthalene (R07025, EC 2.5.1.18). Catalysed by glutathione S-transferase: 122848768, 122848769, 122848807, gfzf, 122851554, 122851573, 122851714, 122851717; prostaglandin-H2 D-isomerase / glutathione transferase: 122854305, GstS4, 122859343, 122859780.
  1-Nitronaphthalene-5,6-oxide => 1-Nitro-5-glutathionyl-6-hydroxy-5,6-dihydronaphthalene. 1-Nitronaphthalene-5,6-oxide + Glutathione <=> 1-Nitro-5-glutathionyl-6-hydroxy-5,6-dihydronaphthalene (R07026, EC 2.5.1.18). Catalysed by glutathione S-transferase: 122848768, 122848769, 122848807, gfzf, 122851554, 122851573, 122851714, 122851717; prostaglandin-H2 D-isomerase / glutathione transferase: 122854305, GstS4, 122859343, 122859780.
  Bromobenzene-3,4-oxide => 3,4-Dihydro-3-hydroxy-4-S-glutathionyl bromobenzene. Bromobenzene-3,4-oxide + Glutathione <=> 3,4-Dihydro-3-hydroxy-4-S-glutathionyl bromobenzene (R07069, EC 2.5.1.18). Catalysed by glutathione S-transferase: 122848768, 122848769, 122848807, gfzf, 122851554, 122851573, 122851714, 122851717; prostaglandin-H2 D-isomerase / glutathione transferase: 122854305, GstS4, 122859343, 122859780.
  Bromobenzene-2,3-oxide => 2,3-Dihydro-2-S-glutathionyl-3-hydroxy bromobenzene. Bromobenzene-2,3-oxide + Glutathione <=> 2,3-Dihydro-2-S-glutathionyl-3-hydroxy bromobenzene (R07070, EC 2.5.1.18). Catalysed by glutathione S-transferase: 122848768, 122848769, 122848807, gfzf, 122851554, 122851573, 122851714, 122851717; prostaglandin-H2 D-isomerase / glutathione transferase: 122854305, GstS4, 122859343, 122859780.
  Benzo[a]pyrene-7,8-dihydrodiol => 7,8-Dihydro-7-hydroxy-8-S-glutathionyl-benzo[a]pyrene. Benzo[a]pyrene-7,8-dihydrodiol + Glutathione <=> 7,8-Dihydro-7-hydroxy-8-S-glutathionyl-benzo[a]pyrene + H2O (R07084, EC 2.5.1.18). Catalysed by glutathione S-transferase: 122848768, 122848769, 122848807, gfzf, 122851554, 122851573, 122851714, 122851717; prostaglandin-H2 D-isomerase / glutathione transferase: 122854305, GstS4, 122859343, 122859780.
  Benzo[a]pyrene-4,5-oxide => 4,5-Dihydro-4-hydroxy-5-S-glutathionyl-benzo[a]pyrene. Benzo[a]pyrene-4,5-oxide + Glutathione <=> 4,5-Dihydro-4-hydroxy-5-S-glutathionyl-benzo[a]pyrene (R07083, EC 2.5.1.18). Catalysed by glutathione S-transferase: 122848768, 122848769, 122848807, gfzf, 122851554, 122851573, 122851714, 122851717; prostaglandin-H2 D-isomerase / glutathione transferase: 122854305, GstS4, 122859343, 122859780.
  2,2-Dichloroacetaldehyde => S-(2,2-Dichloro-1-hydroxy)ethyl glutathione. 2,2-Dichloroacetaldehyde + Glutathione <=> S-(2,2-Dichloro-1-hydroxy)ethyl glutathione (R07091, EC 2.5.1.18). Catalysed by glutathione S-transferase: 122848768, 122848769, 122848807, gfzf, 122851554, 122851573, 122851714, 122851717; prostaglandin-H2 D-isomerase / glutathione transferase: 122854305, GstS4, 122859343, 122859780.
  1,1-Dichloroethylene epoxide => 2-(S-Glutathionyl)acetyl chloride. 1,1-Dichloroethylene epoxide + Glutathione <=> 2-(S-Glutathionyl)acetyl chloride + Hydrochloric acid (R07092, EC 2.5.1.18). Catalysed by glutathione S-transferase: 122848768, 122848769, 122848807, gfzf, 122851554, 122851573, 122851714, 122851717; prostaglandin-H2 D-isomerase / glutathione transferase: 122854305, GstS4, 122859343, 122859780.
  2-(S-Glutathionyl)acetyl chloride => 2-(S-Glutathionyl)acetyl glutathione. 2-(S-Glutathionyl)acetyl chloride + Glutathione <=> 2-(S-Glutathionyl)acetyl glutathione + Hydrochloric acid (R07094, EC 2.5.1.18). Catalysed by glutathione S-transferase: 122848768, 122848769, 122848807, gfzf, 122851554, 122851573, 122851714, 122851717; prostaglandin-H2 D-isomerase / glutathione transferase: 122854305, GstS4, 122859343, 122859780.
  Chloroacetyl chloride => S-(2-Chloroacetyl)glutathione. Chloroacetyl chloride + Glutathione <=> S-(2-Chloroacetyl)glutathione + Hydrochloric acid (R07093, EC 2.5.1.18). Catalysed by glutathione S-transferase: 122848768, 122848769, 122848807, gfzf, 122851554, 122851573, 122851714, 122851717; prostaglandin-H2 D-isomerase / glutathione transferase: 122854305, GstS4, 122859343, 122859780.
  Chloral hydrate => Trichloroacetate. Chloral hydrate + NAD+ <=> Trichloroacetate + NADH + H+ (R07104, EC 1.2.1.5). Catalysed by aldehyde dehydrogenase (NAD(P)+): Aldh-III (122851116).
  Chloral hydrate => Trichloroethanol. Chloral hydrate + NADH + H+ <=> Trichloroethanol + NAD+ + H2O (R07105, EC 1.1.1.1). Catalysed by S-(hydroxymethyl)glutathione dehydrogenase / alcohol dehydrogenase: Fdh (122854477).
  Trichloroethanol <=> Trichloroethanol glucuronide. Trichloroethanol + UDP-glucuronate <=> Trichloroethanol glucuronide + UDP (R07106, EC 2.4.1.17). Catalysed by glucuronosyltransferase: 122850125, 122851013, 122852396, 122853658, 122854031, 122855360, 122855405, 122855529, 122859725, 122860210, 122860991.
  Trichloroethene => S-(1,2-Dichlorovinyl)glutathione. Trichloroethene + Glutathione <=> S-(1,2-Dichlorovinyl)glutathione + Hydrochloric acid (R07100, EC 2.5.1.18). Catalysed by glutathione S-transferase: 122848768, 122848769, 122848807, gfzf, 122851554, 122851573, 122851714, 122851717; prostaglandin-H2 D-isomerase / glutathione transferase: 122854305, GstS4, 122859343, 122859780.
  2-Bromoacetaldehyde => S-(Formylmethyl)glutathione. 2-Bromoacetaldehyde + Glutathione <=> S-(Formylmethyl)glutathione + Hydrobromic acid (R07116, EC 2.5.1.18). Catalysed by glutathione S-transferase: 122848768, 122848769, 122848807, gfzf, 122851554, 122851573, 122851714, 122851717; prostaglandin-H2 D-isomerase / glutathione transferase: 122854305, GstS4, 122859343, 122859780.
  1,2-Dibromoethane => Glutathione episulfonium ion. 1,2-Dibromoethane + Glutathione + H+ <=> Glutathione episulfonium ion + 2 Hydrobromic acid (R07113, EC 2.5.1.18). Catalysed by glutathione S-transferase: 122848768, 122848769, 122848807, gfzf, 122851554, 122851573, 122851714, 122851717; prostaglandin-H2 D-isomerase / glutathione transferase: 122854305, GstS4, 122859343, 122859780.
  Aflatoxin B1-exo-8,9-epoxide => Aflatoxin B1exo-8,9-epoxide-GSH. Aflatoxin B1-exo-8,9-epoxide + Glutathione <=> Aflatoxin B1exo-8,9-epoxide-GSH (R09409, EC 2.5.1.18). Catalysed by glutathione S-transferase: 122848768, 122848769, 122848807, gfzf, 122851554, 122851573, 122851714, 122851717; prostaglandin-H2 D-isomerase / glutathione transferase: 122854305, GstS4, 122859343, 122859780.
  Links 4-(Methylnitrosamino)-1-(3-pyridyl)-1-butanol and 4-(Methylnitrosamino)-1-(3-pyridyl)-1-butanol glucuronide. 4-(Methylnitrosamino)-1-(3-pyridyl)-1-butanol + UDP-glucuronate <=> 4-(Methylnitrosamino)-1-(3-pyridyl)-1-butanol glucuronide + UDP (R09426, EC 2.4.1.17). Catalysed by glucuronosyltransferase: 122850125, 122851013, 122852396, 122853658, 122854031, 122855360, 122855405, 122855529, 122859725, 122860210, 122860991.
  Links 4-(Methylnitrosamino)-1-(3-pyridyl)-1-butanol and NNAL-N-glucuronide. 4-(Methylnitrosamino)-1-(3-pyridyl)-1-butanol + UDP-glucuronate <=> NNAL-N-glucuronide + UDP (R09427, EC 2.4.1.17). Catalysed by glucuronosyltransferase: 122850125, 122851013, 122852396, 122853658, 122854031, 122855360, 122855405, 122855529, 122859725, 122860210, 122860991.

The pathway described above: Metabolism of xenobiotics by cytochrome P450 - Aphidius gifuensis
KEGG pathway agif00980
Class: Metabolism > Xenobiotics biodegradation and metabolism
